Organism: Mohoua ochrocephala. Proteins placed by automatic annotation (unreviewed entries).

Sub-pathway: (S)-3-hydroxy-3-methylglutaryl-CoA from 3-isovaleryl-CoA
Step 1 of 3: isovaleryl-CoA dehydrogenase (EC 1.3.8.4); short-chain acyl-CoA dehydrogenase (EC 1.3.8.1). Genes: Ivd (MOHOCH_R01711, A0A7K7WXU0)
  3-methylbutanoyl-CoA + oxidized [electron-transfer flavoprotein] + H(+) = 3-methylbut-2-enoyl-CoA + reduced [electron-transfer flavoprotein] [RHEA:12276]
  hexanoyl-CoA + oxidized [electron-transfer flavoprotein] + H(+) = (2E)-hexenoyl-CoA + reduced [electron-transfer flavoprotein] [RHEA:43464]
  butanoyl-CoA + oxidized [electron-transfer flavoprotein] + H(+) = (2E)-butenoyl-CoA + reduced [electron-transfer flavoprotein] [RHEA:24004]
  pentanoyl-CoA + oxidized [electron-transfer flavoprotein] + H(+) = (2E)-pentenoyl-CoA + reduced [electron-transfer flavoprotein] [RHEA:43456]
Step 2 of 3: methylcrotonoyl-CoA carboxylase (EC 6.4.1.4). Genes: MOHOCH_R12785 (A0A7K7XKA0)
  3-methylbut-2-enoyl-CoA + hydrogencarbonate + ATP = 3-methyl-(2E)-glutaconyl-CoA + ADP + phosphate + H(+) [RHEA:13589]

Pathway: L-leucine degradation (amino-acid degradation) in Mohoua ochrocephala.
